Protein modification > lipidation > glycophosphatidylinositol (GPI) anchor addition > GPI pre-assembly > GPI N-acetylglucosamine transferase complex
Brassica napus, MapMan bin assignment (PLAZA 5.0)

Identifier: 18.3.4.1.1
Parent bin: Protein modification > lipidation > glycophosphatidylinositol (GPI) anchor addition > GPI pre-assembly
Child terms with annotated genes: Protein modification > lipidation > glycophosphatidylinositol (GPI) anchor addition > GPI pre-assembly > GPI N-acetylglucosamine transferase complex > component PIG-A (2); Protein modification > lipidation > glycophosphatidylinositol (GPI) anchor addition > GPI pre-assembly > GPI N-acetylglucosamine transferase complex > component PIG-C (2); Protein modification > lipidation > glycophosphatidylinositol (GPI) anchor addition > GPI pre-assembly > GPI N-acetylglucosamine transferase complex > component PIG-H (4); Protein modification > lipidation > glycophosphatidylinositol (GPI) anchor addition > GPI pre-assembly > GPI N-acetylglucosamine transferase complex > component PIG-P (4); Protein modification > lipidation > glycophosphatidylinositol (GPI) anchor addition > GPI pre-assembly > GPI N-acetylglucosamine transferase complex > component PIG-Q (3); Protein modification > lipidation > glycophosphatidylinositol (GPI) anchor addition > GPI pre-assembly > GPI N-acetylglucosamine transferase complex > component PIG-Y (5)

Protein modification > lipidation > glycophosphatidylinositol (GPI) anchor addition > GPI pre-assembly > GPI N-acetylglucosamine transferase complex > component PIG-A (2):
A10p33230, C09p74140

Protein modification > lipidation > glycophosphatidylinositol (GPI) anchor addition > GPI pre-assembly > GPI N-acetylglucosamine transferase complex > component PIG-C (2):
- A05p10720
- C04p13810

Protein modification > lipidation > glycophosphatidylinositol (GPI) anchor addition > GPI pre-assembly > GPI N-acetylglucosamine transferase complex > component PIG-H (4):
- A01p03080
- A03p63650
- C01p03430
- C07p61220

Protein modification > lipidation > glycophosphatidylinositol (GPI) anchor addition > GPI pre-assembly > GPI N-acetylglucosamine transferase complex > component PIG-P (4):
A04p30460 C04p67330 C04p08280 A05p06950

Protein modification > lipidation > glycophosphatidylinositol (GPI) anchor addition > GPI pre-assembly > GPI N-acetylglucosamine transferase complex > component PIG-Q (3):
- A09p50110
- C04p35350
- C08p32480

Protein modification > lipidation > glycophosphatidylinositol (GPI) anchor addition > GPI pre-assembly > GPI N-acetylglucosamine transferase complex > component PIG-Y (5):
A02p19730 C02p32350 C03p16480 A03p14040 A10p25380
